Organism: Brachypodium distachyon
Source: BrachyCyc Gramene table (computationally predicted pathway/genome database)

Steps:
1. dioxygen + α-linolenate => 13(S)-HPOTE (EC 1.13.11.12)
   enzyme: oxidoreductase activity, acting on single donors with incorporation of molecular oxygen, incorporation of two atoms of oxygen, encoded by BRADI1G09270, BRADI3G07000, BRADI1G72690, BRADI3G59710, BRADI5G11590, BRADI1G11670, BRADI3G07010, BRADI1G09260, BRADI3G39980, BRADI1G11680
   enzyme: lipoxygenase activity, encoded by BRADI3G14940
2. 13(S)-HPOTE => (9Z)-12-oxo-dodec-9-enoate + (Z)-3-hexanal (EC 4.2.1.M19, 4.2.1.M17)
   no enzyme is linked to this step in the database
3. (Z)-3-hexanal => (E)-2-hexenal (spontaneous)
4. (E)-2-hexenal + NADPH + H+ => (E)-2-hexenol + NADP+ (EC 1.1.1.2)
   no enzyme is linked to this step in the database
5. (Z)-3-hexanal + NADH + H+ => (Z)-hex-3-en-ol + NAD+
   no enzyme is linked to this step in the database
   follows step 2
6. acetyl-CoA + (Z)-hex-3-en-ol => (3Z)-hex-3-en-1-yl acetate + coenzyme A (EC 2.3.1.195)
   no enzyme is linked to this step in the database
7. linoleate + dioxygen => (13S)-HPODE (EC 1.13.11.12)
   enzyme: oxidoreductase activity, acting on single donors with incorporation of molecular oxygen, incorporation of two atoms of oxygen, encoded by BRADI1G09270, BRADI3G07000, BRADI1G72690, BRADI3G59710, BRADI5G11590, BRADI1G11670, BRADI3G07010, BRADI1G09260, BRADI3G39980, BRADI1G11680
   enzyme: lipoxygenase activity, encoded by BRADI3G14940
8. (13S)-HPODE => (9Z)-12-oxo-dodec-9-enoate + 1-hexanal (EC 4.2.1.M19, 4.2.1.M17)
   no enzyme is linked to this step in the database
9. (9Z)-12-oxo-dodec-9-enoate => traumatin
   no enzyme is linked to this step in the database
   follows step 2

Genes (11): BRADI1G09270, BRADI3G07000, BRADI1G72690, BRADI3G59710, BRADI5G11590, BRADI3G14940, BRADI1G11670, BRADI3G07010, BRADI1G09260, BRADI3G39980, BRADI1G11680

This is the pathway 13-LOX and 13-HPL pathway

Identifier: PWY-5410
Synonyms: 13-lipoxygenase and 13-hydroperoxide lyase pathway; 13-LOX and 13-HPL pathway
Pathway class: Fatty Acid Derivative Biosynthesis
Evidence in the reference record: experimental
References: PMID 1221977, 11828481, 7567995, 9701595

Summary (from the reference record of this pathway):
Lipoxygenases (LOX) are ubiquitous enzymes in eukaryotes. Depending on the positional specificities, they are further classified as 9-LOX and 13-LOX, converting poly unsaturated fatty acids to 9-hydroperoxides and 13-hydroperoxides, respectively. In plants, most reported LOXs are 13-LOXs, which is important in the biosynthesis of the plant hormone jasmonic acid (jasmonic acid biosynthesis). The hydroperoxide intermediates can be converted to aldehydes and oxoacids by hydroperoxide lyases (HPL). HPLs are divided into two groups, 9-HPL and 13-HPL, depending on their substrate preferences, either being 9-hydroperoxides, or 13-hydroperoxides. 13-HPL activity has been detected in many plants. It leads to the biosynthesis of the regulatory molecule traumatin (12-oxo-trans-10-dodecenoate). In addition, the aldehydes and alcohols produced by 13-HPL give the flavors and tastes to plants, such as the cucumber odor.
